# Phytohormone action > auxin > transport > polar auxin transport > regulatory protein (BIG)

Organism: Capsicum annuum
Source: MapMan bin assignment (PLAZA 5.0)

Genes assigned to this bin (1):
- CAN.G497.55

Identifier: 11.2.4.1.3
Parent bin: Phytohormone action > auxin > transport > polar auxin transport
